Mureine biosynthesis in Legionella pneumophila sub pneumophila Philadelphia 1

Genome GCF_000008485.1 (Gammaproteobacteria); 11 of 11 orthologous groups present.

- MurA, UDP-N-acetylglucosamine enolpyruvyl transferase (COG0766; EC 2.5.1.7): LPG_RS04195 (WP_010946583.1, 422 aa)
- MurB, UDP-N-acetylmuramate dehydrogenase (COG0812; 1.3.1.98): LPG_RS13190 (WP_016357031.1, 308 aa)
- MurC, UDP-N-acetylmuramate-alanine ligase (COG0773; EC 6.3.2.8): LPG_RS08780 (WP_010947479.1, 455 aa), LPG_RS13195 (WP_010948314.1, 469 aa)
- MurD, UDP-N-acetylmuramoylalanine-D-glutamate ligase (COG0771; EC 6.3.2.9): LPG_RS13205 (WP_010948316.1, 447 aa)
- MurE, UDP-N-acetylmuramyl tripeptide synthase (COG0769; EC 6.3.2.13): LPG_RS04550 (WP_010946652.1, 483 aa)
- MurF, UDP-N-acetylmuramyl pentapeptide synthase (COG0770; EC 6.3.2.10): LPG_RS13215 (WP_015443995.1, 445 aa)
- Rfe, UDP-N-acetylmuramyl pentapeptide phosphotransferase/UDP-N-acetylglucosamine-1-phosphate transferase (COG0472; EC 2.7.8.13): LPG_RS03780 (WP_010946499.1, 334 aa), LPG_RS13210 (WP_014842671.1, 361 aa)
- MurG, UDP-N-acetylglucosamine:LPS N-acetylglucosamine transferase (COG0707; EC 2.4.1.227): LPG_RS03995 (WP_010946544.1, 363 aa)
- MurI, Glutamate racemase (COG0796; EC 5.1.1.3): LPG_RS11600 (WP_015444145.1, 279 aa)
- DdlA, D-alanine-D-alanine ligase (COG1181; EC 6.3.2.4): LPG_RS13185 (WP_015443998.1, 364 aa), LPG_RS13530 (WP_015443978.1, 340 aa)
- Alr, Alanine racemase (COG0787; EC 5.1.1.1): LPG_RS03660 (WP_010946476.1, 357 aa)
